Arginine biosynthesis - Aristaeella lactis
KEGG pathway alac00220
Organism: Aristaeella lactis (Prokaryotes > Bacteria > Clostridia > Aristaeella)
Projected from a reference pathway through KEGG orthologs, so not all of it need apply to this organism.
Only part of this genome's gene assignments is listed here.
Class: Metabolism > Amino acid metabolism

Ornithine biosynthesis, glutamate => ornithine (module M00028, complete in this genome)
Step 1: L-Glutamate => N-Acetyl-L-glutamate. Acetyl-CoA + L-Glutamate <=> CoA + N-Acetyl-L-glutamate (R00259, EC 2.3.1.1). Catalysed by glutamate N-acetyltransferase / amino-acid N-acetyltransferase: argJ (JYE50_06785).
Step 2: N-Acetyl-L-glutamate => N-Acetyl-L-glutamate 5-phosphate. ATP + N-Acetyl-L-glutamate <=> ADP + N-Acetyl-L-glutamate 5-phosphate (R02649, EC 2.7.2.8). Catalysed by acetylglutamate kinase: argB (JYE50_06790).
Step 3: N-Acetyl-L-glutamate 5-phosphate => N-Acetyl-L-glutamate 5-semialdehyde. N-Acetyl-L-glutamate 5-semialdehyde + Orthophosphate + NADP+ <=> N-Acetyl-L-glutamate 5-phosphate + NADPH + H+ (R03443, EC 1.2.1.38). Catalysed by N-acetyl-gamma-glutamyl-phosphate reductase: argC (JYE50_06775).
Step 4: N-Acetyl-L-glutamate 5-semialdehyde => N-Acetylornithine. Reaction R02283.
Step 5: N-Acetylornithine <=> L-Ornithine. N-Acetylornithine + L-Glutamate <=> L-Ornithine + N-Acetyl-L-glutamate (R02282, EC 2.3.1.35). Catalysed by glutamate N-acetyltransferase / amino-acid N-acetyltransferase: argJ.

Ornithine-ammonia cycle (module M00978, partly present)
Step 1: Ammonia => L-Glutamine. Reaction R00253.
Step 2: L-Glutamine => Carbamoyl phosphate. 2 ATP + L-Glutamine + HCO3- + H2O <=> 2 ADP + Orthophosphate + L-Glutamate + Carbamoyl phosphate (R00575, EC 6.3.5.5). Catalysed by carbamoyl-phosphate synthase large subunit: carB (JYE50_06805), carB (JYE50_11920); carbamoyl-phosphate synthase small subunit: JYE50_06800.
Step 3: Carbamoyl phosphate => L-Citrulline. Carbamoyl phosphate + L-Ornithine <=> Orthophosphate + L-Citrulline (R01398, EC 2.1.3.3). Catalysed by ornithine carbamoyltransferase: argF (JYE50_05080).
Step 4: L-Citrulline => N-(L-Arginino)succinate. Reaction R01954.
Step 5: N-(L-Arginino)succinate => L-Arginine. N-(L-Arginino)succinate <=> Fumarate + L-Arginine (R01086, EC 4.3.2.1). Catalysed by argininosuccinate lyase: argH (JYE50_13025).
Step 6: L-Arginine => CO2 + Ammonia. Reaction R13308.

Further reactions
  L-Glutamate <=> Ammonia. L-Glutamate + NADP+ + H2O <=> 2-Oxoglutarate + Ammonia + NADPH + H+ (R00248, EC 1.4.1.4). Catalysed by glutamate dehydrogenase (NADP+): gdhA (JYE50_07920).
  L-Glutamine => Ammonia. L-Glutamine + H2O <=> L-Glutamate + Ammonia (R00256, EC 6.3.5.5). Catalysed by carbamoyl-phosphate synthase large subunit: carB; carbamoyl-phosphate synthase small subunit: JYE50_06800.

Modules complete in this genome
  Ornithine biosynthesis, glutamate => ornithine (M00028)
